AGORA2 Dialister pneumosintes F0677: genome-scale metabolic model of Dialister pneumosintes F0677 (version 2.01)
AGORA2 reconstructs the metabolism of human-associated microbes: drafts from KBase/ModelSEED refined with the DEMETER pipeline (Heinken et al. 2023, PMID 36658342).

The model has 787 reactions, 787 metabolites and 315 genes. Metabolites by compartment: cytosol 639, extracellular space 74, periplasm 74.

Subsystems (reactions, genes):
- Transport, periplasmatic: 150, 0
- Fatty acid synthesis: 103, 4
- Glycerophospholipid metabolism: 91, 8
- Exchange/demand reaction: 83, 104
- Nucleotide interconversion: 34, 14
- Lipopolysaccharide biosynthesis: 30, 12
- Cell wall biosynthesis: 28, 16
- Folate metabolism: 20, 10
- Peptide metabolism: 18, 3
- Glycolysis/gluconeogenesis: 15, 11
- Ubiquinone and other terpenoid-quinone biosynthesis: 12, 0
- Terpenoid backbone biosynthesis: 12, 6
- Purine synthesis: 11, 9
- Vitamin B2 metabolism: 11, 8
- Pentose phosphate pathway: 10, 9
- Arginine and proline metabolism: 9, 9
- Pyruvate metabolism: 9, 5
- Pyrimidine synthesis: 9, 17
- Phenylalanine metabolism: 8, 9
- Aminosugar metabolism: 8, 7
- NAD metabolism: 8, 5
- Valine, leucine, and isoleucine metabolism: 7, 1
- CoA synthesis: 7, 4
- Thiamine metabolism: 7, 5
- Glycine, serine, alanine, and threonine metabolism: 7, 5
- Vitamin B12 metabolism: 6, 0
- Propanoate metabolism: 5, 1
- Alanine and aspartate metabolism: 5, 6
- Vitamin B6 metabolism: 5, 5
- Methionine and cysteine metabolism: 5, 4
- Nucleotide salvage pathway: 4, 3
- Citric acid cycle: 4, 1
- Biotin metabolism: 3, 3
- Cholesterol metabolism: 3, 2
- Pyrimidine catabolism: 3, 3
- Urea cycle: 3, 4
- Galactose metabolism: 3, 2
- Glutamate metabolism: 3, 3
- Lysine metabolism: 2, 1
- Purine catabolism: 2, 3
- Pentose and glucuronate interconversions: 2, 2
- Fatty acid oxidation: 2, 2
- Glutathione metabolism: 2, 3
- Reactions with no subsystem: 2, 0
- Fructose and mannose metabolism: 2, 2
- Nucleotide sugar metabolism: 2, 0
- Butanoate metabolism: 1, 1
- Heme synthesis: 1, 1
- Nitrogen metabolism: 1, 0
- tRNA Charging: 1, 2
- Tetrahydrobiopterin metabolism: 1, 1
- Miscellaneous: 1, 0
- Glyoxylate and dicarboxylate metabolism: 1, 2
- Oxidative phosphorylation: 1, 1
- Tryptophan metabolism: 1, 1
- ROS detoxification: 1, 2
- Sulfur metabolism: 1, 1
- Tyrosine metabolism: 1, 3